EMBL GEMs Comamonas terrae NBRC 106524: Glyoxylate Metabolism
Organism: Comamonas terrae NBRC 106524
3 reactions and 4 genes.
The model file names no subsystems; reactions are grouped by the subsystem or pathway that their identifiers have in BiGG, VMH, KEGG or MetaCyc, so a group may be only a fragment of its pathway.

1. Glyoxalate carboligase, EC 4.1.1.47
   2 Glyoxylate + H+ -> 2-Hydroxy-3-oxopropanoate + CO2  (cytosol)
   Genes: gcl [WP_066477004_1]

2. Glycolate dehydrogenase (NAD), EC 1.1.1.79
   Glyoxylate + H+ + NADH -> Glycolate + NAD+  (cytosol)
   Genes: Cte04_RS10105 [WP_066476052_1] or Cte04_RS15090 [WP_066479742_1] or Cte04_RS18715 [WP_066482397_1]

3. Glycolate dehydrogenase (NADP), EC 1.1.1.79
   Glyoxylate + H+ + NADPH -> Glycolate + NADP+  (cytosol)
   Genes: Cte04_RS10105 [WP_066476052_1] or Cte04_RS15090 [WP_066479742_1] or Cte04_RS18715 [WP_066482397_1]

Genes: gcl, Cte04_RS10105, Cte04_RS15090, Cte04_RS18715